terminal olefins biosynthesis II

Organism: Trifolium pratense
Source: RedcloverCyc enzyme list, placed on PMN pathways by enzyme name (computationally predicted pathway/genome database)

Identifier: PWY-7029
Synonyms: 1-alkenes biosynthesis II
Pathway class: Alkene Biosynthesis
Evidence in the reference record: computational

Summary (from the reference record of this pathway):
General Background Organisms produce hydrocarbons of different types by different mechanisms. Several mechanisms have been described for the production of hydrocarbons from fatty acids or their intermediates, including synthesis of alkanes from fatty aldehydes by decarbonylation (see alkane biosynthesis I and alkane biosynthesis II), synthesis of long-chain olefins by head-to head condensation of fatty acids (see for example hentriaconta-3,6,9,12,15,19,22,25,28-nonaene biosynthesis), and production of alkenes from fatty acids by decarboxylation (see terminal olefins biosynthesis I and terminal olefins biosynthesis II). 1-Alkenes are acyclic hydrocarbons with a single carbon-carbon double bond at the very end of the molecule. Terminal olefins are similar, but may contain additional double bonds throughout the molecule. They are natural products that have important industrial applications as both fuels and chemicals. 1-Alkenes have been reported to occur in both prokaryotes eukaryotes, and are produced by several mechanisms. One such mechanism is the decarbonylation of unsaturated fatty aldehydes [PMID 17731762, 3343228]. However, in some cases the alkenes are synthesized by decarboxylation of free fatty acids. Examples are 1-pentadecene in beetles of the genus Tribolium, 1-heptadecene and related higher unsaturated polyenes in plants such as Carthamus tinctorius [PMID 2583180, 3816783], and C23-C33 dienes and trienes in the green microalga Botryococcus braunii BOT88-2. About This Pathway The locations of double bonds and the stereochemistry of the n-alkadienes produced by the green algae Botryococcus braunii BOT88-2 resemble that of oleate, suggesting that oleate is the direct precursor of the n-alkadienes. Oleate is first extended by successive addition of C2 units derived from malonyl Co-A. Once the appropriate chain length is attained, the compound is decarboxylated and released from the complex. This system that has been named the elongation-decarboxylation mechanism. An isomerization system in Botryococcus braunii converts oleate to elaidate, resulting in production of both cis and trans dienes [PMID 12405558]. The cyanobacterium Synechococcus sp. PCC 7002 produces several terminal olefins [PMID 17731762], the major ones being 1-nonadecene and 1,14-nonadecadiene, although 1-octadecene and an unspecified form of octadecadiene are also formed [PMID 21531827]. These terminal olefins are produced from fatty-acyl-[acp] molecules that are one carbon shorter than the olefins in the same elongation-decarboxylation process that has been described in Botryococcus braunii. In Synechococcus sp. PCC 7002 this transformation is catalyzed by a single large polyketide synthase (PKS) that is encoded by the ols gene [PMID 21531827]. The synthase, which includes eight domains, catalyzes the transfer of the activated fatty acyl from a free carrier protein to an internal acyl-carrier protein module. Once loaded, a central extension module adds two carbons from malonyl-coenzyme A to the acyl-substrate (the third carbon is released as a CO2 molecule) and reduces the β-keto group to a β-hydroxyl. The β-hydroxyl group is activated via sulfation, and subsequently dehydrated, decarboxylated, and finally cleaved off as a terminal olefin [PMID 21531827].

Steps:
1. a long-chain fatty acyl-[acyl-carrier protein] + malonyl-CoA + a reduced two electron carrier + H+ => a terminal olefin + 2 CO2 + a soluble [acyl-carrier protein] + coenzyme A + an oxidized electron carrier (EC 2.3.1; RXN-13260)
   enzyme: fatty-acyl-[acp] elongase/decarboxylase, encoded by TP57577_TGAC_V2_GENE18843

Genes (1): TP57577_TGAC_V2_GENE18843
